Organism: Runella slithyformis DSM 19594, genome GCF_000218895.1 (Bacteroidota); 18 of 23 orthologous groups of one pathway present.

- AroGA, 3-deoxy-D-arabino-heptulosonate 7-phosphate (DAHP) synthase (COG2876; EC 2.5.1.54): RUNSL_RS09540 (WP_013927665.1, 365 aa)
  D-erythrose 4-phosphate + phosphoenolpyruvate + H2O = 7-phospho-2-dehydro-3-deoxy-D-arabino-heptonate + phosphate
- AroB, 3-dehydroquinate synthetase (COG0337; EC 4.2.3.4): RUNSL_RS11790 (WP_013928114.1, 388 aa), RUNSL_RS22175 (WP_013930138.1, 342 aa)
  7-phospho-2-dehydro-3-deoxy-D-arabino-heptonate = 3-dehydroquinate + phosphate
- AroQ, 3-dehydroquinate dehydratase (COG0757; EC 4.2.1.10): RUNSL_RS27585 (WP_041344016.1, 139 aa)
  3-dehydroquinate = 3-dehydroshikimate + H2O
- AroE, Shikimate 5-dehydrogenase (COG0169; EC 1.1.1.25): RUNSL_RS10890 (WP_013927932.1, 252 aa)
  shikimate + NADP(+) = 3-dehydroshikimate + NADPH + H(+)
- AroK, Shikimate kinase (COG0703; EC 2.7.1.71): RUNSL_RS26570 (WP_013930977.1, 171 aa)
  shikimate + ATP = 3-phosphoshikimate + ADP + H(+)
- AroA, 5-enolpyruvylshikimate-3-phosphate synthase (COG0128; EC 2.5.1.19): RUNSL_RS13065 (WP_013928367.1, 411 aa)
  3-phosphoshikimate + phosphoenolpyruvate = 5-O-(1-carboxyvinyl)-3-phosphoshikimate + phosphate
- AroC, Chorismate synthase (COG0082; EC 4.2.3.5): RUNSL_RS07070 (WP_013927180.1, 360 aa)
  5-O-(1-carboxyvinyl)-3-phosphoshikimate = chorismate + phosphate
- PheA, Chorismate mutase (COG1605; EC 5.4.99.5): RUNSL_RS09540 (WP_013927665.1, 365 aa), RUNSL_RS18975 (WP_013929538.1, 357 aa)
  chorismate = prephenate
- PheA2, Prephenate dehydratase (COG0077; EC 4.2.1.51): RUNSL_RS18975 (WP_013929538.1, 357 aa)
  prephenate + H(+) = 3-phenylpyruvate + CO2 + H2O
- TyrA, Prephenate dehydrogenase (COG0287; EC 1.3.1.12): RUNSL_RS15525 (WP_013928851.1, 285 aa)
  prephenate + NAD(+) = 3-(4-hydroxyphenyl)pyruvate + CO2 + NADH
- TrpE, Anthranilate/para-aminobenzoate synthases component I (COG0147): RUNSL_RS03820 (WP_013926527.1, 335 aa), RUNSL_RS10140 (WP_013927777.1, 481 aa)
- PabA, Anthranilate/para-aminobenzoate synthase component II (glutamine amidotransferase) (COG0512): RUNSL_RS12420 (WP_013928240.1, 188 aa)
- TrpD, Anthranilate phosphoribosyltransferase glycosyltransferase domain (COG0547; EC 2.4.2.18): RUNSL_RS12400 (WP_013928236.1, 329 aa), RUNSL_RS12710 (WP_013928295.1, 424 aa)
  N-(5-phospho-beta-D-ribosyl)anthranilate + diphosphate = 5-phospho-alpha-D-ribose 1-diphosphate + anthranilate
- TrpF, Phosphoribosylanthranilate isomerase (COG0135; EC 5.3.1.24): RUNSL_RS12385 (WP_041342953.1, 215 aa), RUNSL_RS20570 (WP_013929835.1, 215 aa), RUNSL_RS24610 (WP_013930618.1, 205 aa)
  N-(5-phospho-beta-D-ribosyl)anthranilate = 1-(2-carboxyphenylamino)-1-deoxy-D-ribulose 5-phosphate
- TrpC, Indole-3-glycerol phosphate synthase (COG0134; EC 4.1.1.48): RUNSL_RS12390 (WP_013928234.1, 267 aa)
  1-(2-carboxyphenylamino)-1-deoxy-D-ribulose 5-phosphate + H(+) = (1S,2R)-1-C-(indol-3-yl)glycerol 3-phosphate + CO2 + H2O
- TrpA, Tryptophan synthase alpha chain (COG0159; EC 4.2.1.20): RUNSL_RS22810 (WP_013930263.1, 259 aa)
  (1S,2R)-1-C-(indol-3-yl)glycerol 3-phosphate + L-serine = D-glyceraldehyde 3-phosphate + L-tryptophan + H2O
- TrpB, Tryptophan synthase beta chain (COG0133; EC 4.2.1.20): RUNSL_RS12380 (WP_041342951.1, 398 aa)
  (1S,2R)-1-C-(indol-3-yl)glycerol 3-phosphate + L-serine = D-glyceraldehyde 3-phosphate + L-tryptophan + H2O
- TrpB2, Predicted alternative tryptophan synthase beta-subunit (paralog of TrpB) (COG1350; EC 4.2.1.20): RUNSL_RS02670 (WP_013926301.1, 456 aa)
  (1S,2R)-1-C-(indol-3-yl)glycerol 3-phosphate + L-serine = D-glyceraldehyde 3-phosphate + L-tryptophan + H2O
Not found in this genome: AroG1 (COG0722), AroG2 (COG3200), AroD (COG0710), AroK2 (COG1685), AroH (COG4401)

Pathway or system: Aromatic amino acid biosynthesis.
